Organism: Candidatus Malacoplasma girerdii. Proteins placed by automatic annotation (unreviewed entries).

Member: tRNA uracil 4-sulfurtransferase (EC 2.8.1.4). Genes: thiI (MGM1_5760, A0A097STM5)
  [ThiI sulfur-carrier protein]-S-sulfanyl-L-cysteine + a uridine in tRNA + 2 reduced [2Fe-2S]-[ferredoxin] + ATP + H(+) = [ThiI sulfur-carrier protein]-L-cysteine + a 4-thiouridine in tRNA + 2 oxidized [2Fe-2S]-[ferredoxin] + AMP + diphosphate [RHEA:24176]
  [ThiS sulfur-carrier protein]-C-terminal Gly-Gly-AMP + S-sulfanyl-L-cysteinyl-[cysteine desulfurase] + AH2 = [ThiS sulfur-carrier protein]-C-terminal-Gly-aminoethanethioate + L-cysteinyl-[cysteine desulfurase] + A + AMP + 2 H(+) [RHEA:43340]

Pathway: thiamine diphosphate biosynthesis (cofactor biosynthesis) in Candidatus Malacoplasma girerdii.
